Vesicle trafficking > post-Golgi trafficking > clathrin coated vesicle (CCV) machinery > CCV accessory factor activities > clathrin uncoating protein (AUL)
Lonicera japonica, MapMan bin assignment (PLAZA 5.0)

Identifier: 22.3.1.8.4
Parent bin: Vesicle trafficking > post-Golgi trafficking > clathrin coated vesicle (CCV) machinery > CCV accessory factor activities

Genes assigned to this bin (9):
- Lj2A1109T73
- Lj4A684G33
- Lj2A456T55
- Lj4A783G82
- Lj2C322G11
- Lj4A43T54
- Lj1A108T44
- Lj2A1109T72
- Lj4A37G88
